Organism: Clavibacter michiganensis. Proteins placed by automatic annotation (unreviewed entries).

Other members. Genes: pmt (BFL37_06445, A0A251YN01)

Pathway: protein glycosylation (protein modification) in Clavibacter michiganensis.
